# Pmm1
Organism: Rattus norvegicus (translated from human by orthology)
Identifier: A6HT35

Regulation collected from pathway and interaction resources:
- Binding partners, no direction known: Rab6a [HPRD, HuRI, IntAct, SPIKE; PMID 16189514, 25416956]